Arylsulfatase A (SULfatase domain protein, sul-2, UniProt Q18924)

Organism: Caenorhabditis elegans

Reactions catalysed
3-O-Sulfogalactosylceramide (d18:1/24:0) + Water => Galactosylceramide (d18:1/16:0) + Sulfate